Starch and sucrose metabolism - Rhizophagus irregularis
KEGG pathway rie00500
Organism: Rhizophagus irregularis (Eukaryotes > Fungi > Fungi incertae sedis > Mucoromycota)
The steps and any description are KEGG's general ones. This genome's genes are matched to them by orthology.
Class: Metabolism > Carbohydrate metabolism

[Reactions]
  Amylose <=> Starch (R02110, EC 2.4.1.18). Catalysed by 1,4-alpha-glucan branching enzyme: OCT59_012234.
  D-Glucose => D-Glucose 6-phosphate. ATP + D-Glucose <=> ADP + D-Glucose 6-phosphate (R00299, EC 2.7.1.1). Catalysed by hexokinase: OCT59_028286.
  alpha,alpha-Trehalose => D-Glucose. alpha,alpha-Trehalose + H2O <=> 2 D-Glucose (R00010, EC 3.2.1.28). Catalysed by alpha,alpha-trehalase: OCT59_027615.
  UDP-glucose + D-Glucose 6-phosphate => alpha,alpha'-Trehalose 6-phosphate. UDP-glucose + alpha-D-Glucose 6-phosphate <=> UDP + alpha,alpha'-Trehalose 6-phosphate (R02737, EC 2.4.1.15). Catalysed by trehalose 6-phosphate synthase/phosphatase: OCT59_018328.
  alpha,alpha'-Trehalose 6-phosphate => alpha,alpha-Trehalose. alpha,alpha'-Trehalose 6-phosphate + H2O <=> alpha,alpha-Trehalose + Orthophosphate (R02778, EC 3.1.3.12). Catalysed by trehalose 6-phosphate synthase/phosphatase: OCT59_018328.
  ADP-glucose => D-Glucose 1-phosphate. ADP-glucose + H2O <=> AMP + D-Glucose 1-phosphate (R00951, EC 3.6.1.21). Catalysed by ADP-sugar diphosphatase: OCT59_029513.
  Starch <=> Dextrin + Maltose (R02112, EC 3.2.1.1). Catalysed by alpha-amylase: OCT59_004794.
  Maltodextrin => Maltose. Maltodextrin + H2O <=> Maltose (R11262, EC 3.2.1.1). Catalysed by alpha-amylase: OCT59_004794.
  D-Fructose => D-Fructose 6-phosphate. ATP + D-Fructose <=> ADP + D-Fructose 6-phosphate (R00760, EC 2.7.1.1). Catalysed by hexokinase: OCT59_028286.
